MapMan bin: Vesicle trafficking > post-Golgi trafficking > clathrin coated vesicle (CCV) machinery > AP-4 vacuole cargo adaptor complex
Species: Phyllostachys edulis
Database: MapMan bin assignment (PLAZA 5.0)
Identifier: 22.3.1.5
Parent bin: Vesicle trafficking > post-Golgi trafficking > clathrin coated vesicle (CCV) machinery
Child terms with annotated genes: Vesicle trafficking > post-Golgi trafficking > clathrin coated vesicle (CCV) machinery > AP-4 vacuole cargo adaptor complex > large subunit epsilon (AP4E) (3); Vesicle trafficking > post-Golgi trafficking > clathrin coated vesicle (CCV) machinery > AP-4 vacuole cargo adaptor complex > large subunit beta (AP4B) (2); Vesicle trafficking > post-Golgi trafficking > clathrin coated vesicle (CCV) machinery > AP-4 vacuole cargo adaptor complex > medium subunit mu (AP4M) (2); Vesicle trafficking > post-Golgi trafficking > clathrin coated vesicle (CCV) machinery > AP-4 vacuole cargo adaptor complex > small subunit sigma (AP4S) (2)

Vesicle trafficking > post-Golgi trafficking > clathrin coated vesicle (CCV) machinery > AP-4 vacuole cargo adaptor complex > large subunit epsilon (AP4E) (3):
PH02Gene48261, PH02Gene05730, PH02Gene51407

Vesicle trafficking > post-Golgi trafficking > clathrin coated vesicle (CCV) machinery > AP-4 vacuole cargo adaptor complex > large subunit beta (AP4B) (2):
PH02Gene20961, PH02Gene40346

Vesicle trafficking > post-Golgi trafficking > clathrin coated vesicle (CCV) machinery > AP-4 vacuole cargo adaptor complex > medium subunit mu (AP4M) (2):
- PH02Gene10623
- PH02Gene49845

Vesicle trafficking > post-Golgi trafficking > clathrin coated vesicle (CCV) machinery > AP-4 vacuole cargo adaptor complex > small subunit sigma (AP4S) (2):
PH02Gene38925, PH02Gene18451
